IMP biosynthesis via salvage pathway in Allobosea psychrotolerans

Class: Purine metabolism. Proteins placed by automatic annotation (unreviewed entries).

Sub-pathway: IMP from hypoxanthine
Step 1 of 1: hypoxanthine phosphoribosyltransferase (EC 2.4.2.8). Genes: CYD53_12283 (A0A2S4LWL4)
  GMP + diphosphate = guanine + 5-phospho-alpha-D-ribose 1-diphosphate [RHEA:25424]
  IMP + diphosphate = hypoxanthine + 5-phospho-alpha-D-ribose 1-diphosphate [RHEA:17973]
